Protein translocation > mitochondrion
Aegilops tauschii, MapMan bin assignment (PLAZA 5.0)

Identifier: 23.2
Parent bin: Protein translocation
Child terms with annotated genes: Protein translocation > mitochondrion > outer mitochondrion membrane TOM translocation system (15); Protein translocation > mitochondrion > outer mitochondrion membrane SAM insertion system (5); Protein translocation > mitochondrion > inner mitochondrion membrane TIM translocation system (20); Protein translocation > mitochondrion > inner mitochondrion membrane TIM22 insertion system (10); Protein translocation > mitochondrion > inner mitochondrion membrane presequence-dependent insertion system (2)

Protein translocation > mitochondrion > outer mitochondrion membrane TOM translocation system (15):
- AET3Gv20556400
- AET3Gv20426000
- AET1Gv21000100
- AET3Gv20670200
- AET4Gv20462900
- AET6Gv20785700
- AET3Gv20957000
- AET5Gv20240200
- AET7Gv20683100
- AET3Gv21091100
- AET3Gv20556600
- AET4Gv20144900
- AET2Gv20852700
- AET4Gv20158000
- AET5Gv21202300

Protein translocation > mitochondrion > outer mitochondrion membrane SAM insertion system (5):
AET3Gv20787500 AET7Gv20330300 AET2Gv20206600 AET5Gv20391300 AET1Gv20704200

Protein translocation > mitochondrion > inner mitochondrion membrane TIM translocation system (20):
AET3Gv21182200, AET2Gv20162100, AET4Gv20886600, AET0Gv20030000, AET1Gv20474900, AET4Gv20791400, AET5Gv20434900, AET2Gv20459700, AET6Gv20908500, AET2Gv20894700, AET3Gv20293200, AET1Gv20405700, AET6Gv20908400, AET5Gv20945700, AET1Gv20803400, AET2Gv20364200, AET6Gv20707100, AET4Gv20561300, AET2Gv20161700, AET2Gv20333600

Protein translocation > mitochondrion > inner mitochondrion membrane TIM22 insertion system (10):
AET5Gv20224200 AET5Gv20679400 AET5Gv21121400 AET7Gv20644600 AET1Gv20070700 AET4Gv20268300 AET6Gv20288100 AET4Gv20499700 AET6Gv20668500 AET5Gv21241600

Protein translocation > mitochondrion > inner mitochondrion membrane presequence-dependent insertion system (2):
- AET1Gv20477100
- AET1Gv20477900
